# Multi-process regulation > phosphatidylinositol and inositol phosphate system > degradation > phosphatidylinositol phospholipase C (PI-PLC)

Organism: Triticum turgidum
Source: MapMan bin assignment (PLAZA 5.0)

Genes assigned to this bin (8):
TRITD2Bv1G025980, TRITD4Bv1G120650, TRITD4Av1G051930, TRITD5Bv1G096850, TRITD2Av1G019670, TRITD5Av1G115900, TRITD1Av1G022990, TRITD1Bv1G027910

Identifier: 27.5.2.8
Parent bin: Multi-process regulation > phosphatidylinositol and inositol phosphate system > degradation
